CDP-diacylglycerol biosynthesis in Metamycoplasma subdolum

Class: Phospholipid metabolism. Proteins placed by automatic annotation (unreviewed entries).

Sub-pathway: CDP-diacylglycerol from sn-glycerol 3-phosphate
Step 3 of 3: phosphatidate cytidylyltransferase (EC 2.7.7.41). Genes: JN00_0376 (A0A3M0A1M9)
  a 1,2-diacyl-sn-glycero-3-phosphate + CTP + H(+) = a CDP-1,2-diacyl-sn-glycerol + diphosphate [RHEA:16229]
